Pathway: Cushing syndrome - Trichosurus vulpecula (common brushtail)
KEGG pathway tvp04934
Organism: Trichosurus vulpecula (common brushtail) (Eukaryotes > Animals > Mammals > other Metatheria)
Derived from the reference map by orthology, which does not show that the pathway is active here.
Class: Human Diseases > Endocrine and metabolic disease

[Interactions and regulation (reference wiring, genes placed by orthology)]
CRH activates CRHR2/118846982 [CRHR1].
CRHR2/118846982 [CRHR1] activates GNAS.
GNAS activates ADCY1 group (ADCY1, ADCY3, ADCY4, ADCY5, ADCY6, ADCY7, ADCY8, ADCY9, 118838251 [ADCY2]).
ADCY1 group activates 3',5'-Cyclic AMP.
3',5'-Cyclic AMP activates PRKACA/PRKACB/118838058 [PKA].
PRKACA/PRKACB/118838058 [PKA] activates CACNA1C/CACNA1D/CACNA1S.
PRKACA/PRKACB/118838058 [PKA] activates RAP1A/RAP1B/118847569 [RAP1B] and CREB1 group (CREB1, ATF2, ATF4, CREB3L3, CREB3, CREB3L4, CREB3L2, CREB3L1, CREB5, ATF6B) by phosphorylation.
RAP1A/RAP1B/118847569 [RAP1B] activates BRAF.
BRAF activates MAP2K1/MAP2K2 by phosphorylation.
MAP2K1/MAP2K2 activates MAPK3/MAPK1 by phosphorylation.
MAPK3/MAPK1 activates NR4A1 by phosphorylation.
NR4A1 induces expression of POMC.
CREB1 group induces expression of POMC.
The complex of MEN1 + ASH2L/RBBP5/KMT2A induces expression of CDKN2C, 118830620 [CDKN2B] and CDKN1B.
118830620 [CDKN2B] inhibits the complex of CCND1 + CDK6.
The complex of CCND1 + CDK6 phosphorylates RB1.
RB1 has lost its interaction with E2F1/E2F2/E2F3.
CDKN2C inhibits the complex of CCND1 + CDK6.
CDKN1B inhibits the complex of CDK2 + CCNE2/CCNE1.
The complex of CDK2 + CCNE2/CCNE1 phosphorylates RB1.
RASD1 has lost its interaction with GNAI2/GNAI1/GNAI3.
GNAI2/GNAI1/GNAI3 inhibits ADCY1 group.
Calcium cation activates CAMK2G group (CAMK2G, CAMK2B, CAMK2A, CAMK2D).
CAMK2G group activates RAP1A/RAP1B/118847569 [RAP1B].
2,3,7,8-Tetrachlorodibenzodioxin binds the complex of AHR + AIPL1/AIP.
The complex of AHR + ARNT induces expression of CDKN1B.
CDKN1A inhibits the complex of CDK2 + CCNE2/CCNE1.
USP8 activates EGFR.
EGFR indirectly activates MAPK3/MAPK1.
POMC activates the complex of MRAP + MC2R.
AGT activates AGTR1.
AGTR1 activates GNAQ/GNA11.
GNAQ/GNA11 activates PLCB2 group (PLCB2, PLCB1, PLCB4, PLCB3).
PLCB2 group activates D-myo-Inositol 1,4,5-trisphosphate.
D-myo-Inositol 1,4,5-trisphosphate activates ITPR1/ITPR2/ITPR3.
MC2R activates GNAS.
PRKACA/PRKACB/118838058 [PKA] inhibits KCNK2.
PRKACA/PRKACB/118838058 [PKA] activates NR5A1, NR4A1, SP1, PBX1 and CREB1 group.
NR5A1 induces expression of 118833874 [CYP11B1], 118828459 [CYP17A], STAR and NCEH1.
CREB1 group induces expression of STAR, 118833874 [CYP11B1], 118828459 [CYP17A] and NCEH1.
PBX1 induces expression of 118833874 [CYP11B1], 118828459 [CYP17A], STAR and NCEH1.
SP1 induces expression of 118833874 [CYP11B1], 118828459 [CYP17A], STAR and NCEH1.
NR4A1 induces expression of 118833874 [CYP11B1], 118828459 [CYP17A], STAR and NCEH1.
Calcium cation inhibits KCNK2.
WNT2 group (WNT2, WNT2B, WNT4, WNT5A, WNT5B, WNT6, WNT7A, WNT7B, WNT9A, WNT9B, WNT10A, WNT10B, WNT11, WNT16, WNT1) activates FZD7 group (FZD7, FZD1, FZD2, FZD3, FZD4, FZD5, FZD8, FZD6, FZD10, FZD9).
FZD7 group activates DVL1/DVL3/DVL2.
DVL1/DVL3/DVL2 inhibits GSK3B.
GSK3B inhibits the complex of APC2/APC + AXIN1/AXIN2 + CTNNB1 by phosphorylation.
The complex of APC2/APC + AXIN1/AXIN2 + CTNNB1 activates TCF7 group (TCF7, TCF7L1, TCF7L2, LEF1).

[Genes]
HSD3B2 (118856490): 3beta-hydroxy-Delta5-steroid dehydrogenase / steroid Delta-isomerase [K00070; EC 1.1.1.145, 5.3.3.1]
WNT2 (118851717): wingless-type MMTV integration site family, member 2 [K00182]
WNT2B (118856739): wingless-type MMTV integration site family, member 2 [K00182]
WNT4 (118835426): wingless-type MMTV integration site family, member 4 [K00408]
WNT5A (118831581): wingless-type MMTV integration site family, member 5 [K00444]
WNT5B (118852083): wingless-type MMTV integration site family, member 5 [K00444]
WNT6 (118845462): wingless-type MMTV integration site family, member 6 [K00445]
118833874: steroid 11beta-monooxygenase [K00497; EC 1.14.15.4]
118828459: steroid 17alpha-monooxygenase / 17alpha-hydroxyprogesterone deacetylase [K00512; EC 1.14.14.19, 1.14.14.32]
118857989: steroid 21-monooxygenase [K00513; EC 1.14.14.16]
WNT7A (118831618): wingless-type MMTV integration site family, member 7 [K00572]
WNT7B (118849996): wingless-type MMTV integration site family, member 7 [K00572]
WNT9A (118830715): wingless-type MMTV integration site family, member 9 [K01064]
WNT9B (118849202): wingless-type MMTV integration site family, member 9 [K01064]
WNT10A (118849183): wingless-type MMTV integration site family, member 10 [K01357]
WNT10B (118851886): wingless-type MMTV integration site family, member 10 [K01357]
WNT11 (118839703): wingless-type MMTV integration site family, member 11 [K01384]
WNT16 (118852247): wingless-type MMTV integration site family, member 16 [K01558]
FH (118847626): fumarate hydratase, class II [K01679; EC 4.2.1.2]
APC2 (118827958): (RefSeq) adenomatous polyposis coli protein 2 [K02085]
APC (118833594): (RefSeq) adenomatous polyposis coli protein [K02085]
CDK6 (118850330): cyclin-dependent kinase 6 [K02091; EC 2.7.11.22]
CTNNB1 (118850041): catenin beta 1 [K02105]
AXIN1 (118831051): (RefSeq) axin-1 isoform X1 [K02157]
CDK2 (118852073): cyclin-dependent kinase 2 [K02206; EC 2.7.11.22]
FZD2 (118845521): frizzled 2 [K02235]
FZD3 (118844306): frizzled 3 [K02329]
DVL1 (118837868): segment polarity protein dishevelled [K02353]
DVL3 (118856598): segment polarity protein dishevelled [K02353]
DVL2 (118858288): segment polarity protein dishevelled [K02353]
FZD4 (118839680): frizzled 4 [K02354]
FZD5 (118849067): frizzled 5/8 [K02375]
FZD8 (118851959): frizzled 5/8 [K02375]
FZD6 (118834371): frizzled 6 [K02376]
FZD7 (118848414): frizzled 1/7 [K02432]
FZD1 (118851931): frizzled 1/7 [K02432]
TCF7 (118841366): transcription factor 7 [K02620]
FZD10 (118834477): frizzled 9/10 [K02842]
FZD9 (118857315): frizzled 9/10 [K02842]
GSK3B (118838833): glycogen synthase kinase 3 beta [K03083; EC 2.7.11.26]
WNT1 (118849719): wingless-type MMTV integration site family, member 1 [K03209]
AGTR1 (118846418): angiotensin II receptor type 1 [K04166]
MC2R (118840180): melanocortin 2 receptor [K04200]
118838058: protein kinase A [K04345; EC 2.7.11.11]
PRKACA (118847966): protein kinase A [K04345; EC 2.7.11.11]
PRKACB (118848983): protein kinase A [K04345; EC 2.7.11.11]
RAP1A (118857384): Ras-related protein Rap-1A [K04353]
EGFR (118831942): epidermal growth factor receptor [K04361; EC 2.7.10.1]
BRAF (118851882): B-Raf proto-oncogene serine/threonine-protein kinase [K04365; EC 2.7.11.1]
MAP2K1 (118829086): mitogen-activated protein kinase kinase 1 [K04368; EC 2.7.12.2]
MAP2K2 (118849940): mitogen-activated protein kinase kinase 2 [K04369; EC 2.7.12.2]
MAPK3 (118830980): mitogen-activated protein kinase 1/3 [K04371; EC 2.7.11.24]
MAPK1 (118847476): mitogen-activated protein kinase 1/3 [K04371; EC 2.7.11.24]
ATF4 (118852245): cyclic AMP-dependent transcription factor ATF-4 [K04374]
AXIN2 (118848615): axin 2 [K04385]
ATF2 (118837606): cyclic AMP-dependent transcription factor ATF-2 [K04450]
NR4A1 (118852416): nuclear receptor subfamily 4 group A member 1 [K04465]
TCF7L1 (118844387): transcription factor 7-like 1 [K04490]
TCF7L2 (118828293): transcription factor 7-like 2 [K04491]
LEF1 (118855312): lymphoid enhancer-binding factor 1 [K04492]
CCND1 (118852949): G1/S-specific cyclin-D1 [K04503]
CAMK2G (118828014): calcium/calmodulin-dependent protein kinase (CaM kinase) II [K04515; EC 2.7.11.17]
CAMK2B (118841496): calcium/calmodulin-dependent protein kinase (CaM kinase) II [K04515; EC 2.7.11.17]
CAMK2A (118844613): calcium/calmodulin-dependent protein kinase (CaM kinase) II [K04515; EC 2.7.11.17]
CAMK2D (118854006): calcium/calmodulin-dependent protein kinase (CaM kinase) II [K04515; EC 2.7.11.17]
118846982: corticotropin releasing hormone receptor 1 [K04578]
CRHR2 (118831182): corticotropin releasing hormone receptor 2 [K04579]
GNAI2 (118831208): guanine nucleotide-binding protein G(i) subunit alpha [K04630]
GNAI1 (118851481): guanine nucleotide-binding protein G(i) subunit alpha [K04630]
GNAI3 (118856281): guanine nucleotide-binding protein G(i) subunit alpha [K04630]
GNAS (118840956): guanine nucleotide-binding protein G(s) subunit alpha [K04632]
GNAQ (118831200): guanine nucleotide-binding protein G(q) subunit alpha [K04634]
GNA11 (118848739): guanine nucleotide-binding protein subunit alpha-11 [K04635]
SP1 (118849909): transcription factor Sp1 [K04684]
118830620: cyclin-dependent kinase inhibitor 2B [K04685]
CACNA1C (118849734): voltage-dependent calcium channel L type alpha-1C [K04850]
CACNA1D (118830781): voltage-dependent calcium channel L type alpha-1D [K04851]
CACNA1G (118845944): voltage-dependent calcium channel T type alpha-1G [K04854]
CACNA1H (118830875): voltage-dependent calcium channel T type alpha-1H [K04855]
CACNA1I (118851385): voltage-dependent calcium channel T type alpha-1I [K04856]
CACNA1S (118846041): voltage-dependent calcium channel L type alpha-1S [K04857]
KCNA4 (118852662): potassium voltage-gated channel Shaker-related subfamily A member 4 [K04877]
KCNK2 (118847714): potassium channel subfamily K member 2 [K04913]
KCNK3 (118840736): potassium channel subfamily K member 3 [K04914]
ITPR1 (118830947): (RefSeq) inositol 1,4,5-trisphosphate receptor type 1 isoform X1 [K04958]
ITPR2 (118849843): inositol 1,4,5-triphosphate receptor type 2 [K04959]
ITPR3 (118856813): (RefSeq) inositol 1,4,5-trisphosphate receptor type 3 [K04960]
POMC (118844860): proopiomelanocortin [K05228]
CRH (118834495): corticotropin-releasing hormone [K05256]
PLCB2 (118828622): phosphatidylinositol phospholipase C, beta [K05858; EC 3.1.4.11]
PLCB1 (118841591): phosphatidylinositol phospholipase C, beta [K05858; EC 3.1.4.11]
PLCB4 (118843823): phosphatidylinositol phospholipase C, beta [K05858; EC 3.1.4.11]
PLCB3 (118853803): phosphatidylinositol phospholipase C, beta [K05858; EC 3.1.4.11]
CREB1 (118848850): cyclic AMP-responsive element-binding protein 1 [K05870]
RB1 (118839187): (RefSeq) retinoblastoma-associated protein [K06618]
E2F3 (118843101): transcription factor E2F3 [K06620]
CDKN2C (118847990): cyclin-dependent kinase inhibitor 2C [K06622]
CDKN1B (118850228): cyclin-dependent kinase inhibitor 1B [K06624]
CDKN1A (118856042): cyclin-dependent kinase inhibitor 1A [K06625]
CCNE2 (118834852): G1/S-specific cyclin-E1 [K06626]
CCNE1 (118840887): G1/S-specific cyclin-E1 [K06626]
118847569: Ras-related protein Rap-1B [K07836]
RAP1B (118850626): Ras-related protein Rap-1B [K07836]
RASD1 (118843513): RAS, dexamethasone-induced Ras-related protein 1 [K07843]
ADCY1 (118831094): adenylate cyclase type 1 [K08041; EC 4.6.1.1]
118838251: adenylate cyclase 2 [K08042; EC 4.6.1.1]
ADCY3 (118841840): adenylate cyclase type 3 [K08043; EC 4.6.1.1]
ADCY4 (118830153): adenylate cyclase type 4 [K08044; EC 4.6.1.1]
ADCY5 (118837516): adenylate cyclase type 5 [K08045; EC 4.6.1.1]
ADCY6 (118850104): adenylate cyclase type 6 isoform X1 [K08046; EC 4.6.1.1]
ADCY7 (118844654): adenylate cyclase type 7 [K08047; EC 4.6.1.1]
ADCY8 (118854947): adenylate cyclase type 8 [K08048; EC 4.6.1.1]
ADCY9 (118830945): adenylate cyclase type 9 isoform X1 [K08049; EC 4.6.1.1]
NR5A1 (118844477): steroidogenic factor 1 [K08560]
CREB5 (118850773): cyclic AMP-responsive element-binding protein 5 [K09047]
CREB3L3 (118828054): cyclic AMP-responsive element-binding protein 3 [K09048]
CREB3 (118831024): cyclic AMP-responsive element-binding protein 3 [K09048]
CREB3L4 (118848011): cyclic AMP-responsive element-binding protein 3 [K09048]
CREB3L2 (118850742): cyclic AMP-responsive element-binding protein 3 [K09048]
CREB3L1 (118854112): cyclic AMP-responsive element-binding protein 3 [K09048]
ATF6B (118857253): cyclic AMP-dependent transcription factor ATF-6 beta [K09049]
AHR (118850206): aryl hydrocarbon receptor isoform X1 [K09093]
ARNT (118858512): aryl hydrocarbon receptor nuclear translocator [K09097]
KMT2A (118837971): [histone H3]-lysine4 N-trimethyltransferase MLL1 [K09186; EC 2.1.1.354]
PBX1 (118845929): pre-B-cell leukemia transcription factor 1 [K09355]
E2F2 (118838935): transcription factor E2F2 [K09389]
AGT (118849060): angiotensinogen [K09821]
USP8 (118828426): ubiquitin carboxyl-terminal hydrolase 8 [K11839; EC 3.4.19.12]
LDLR (118843539): low-density lipoprotein receptor [K12473]
PDE11A (118838108): dual 3',5'-cyclic-AMP and -GMP phosphodiesterase 11A [K13298; EC 3.1.4.17, 3.1.4.35]
SCARB1 (118850240): scavenger receptor class B, member 1 [K13885]
NCEH1 (118848656): neutral cholesterol ester hydrolase 1 [K14349; EC 3.1.1.-]
RBBP5 (118847446): COMPASS component SWD1 [K14961]
ASH2L (118844493): Set1/Ash2 histone methyltransferase complex subunit ASH2 [K14964]
MEN1 (118855517): menin [K14970]
ORAI1 (118833684): calcium release-activated calcium channel protein 1 [K16056]
STAR (118844690): steroidogenic acute regulatory protein, mitochondrial [K16931]
E2F1 (118843580): transcription factor E2F1 [K17454]
AIPL1 (118848014): AH receptor-interacting protein [K17767]
AIP (118855480): AH receptor-interacting protein [K17767]
PDE8A (118828331): high affinity cAMP-specific and IBMX-insensitive 3',5'-cyclic phosphodiesterase 8A isoform X1 [K18437; EC 3.1.4.53]
PDE8B (118839589): LOW QUALITY PROTEIN: high affinity cAMP-specific and IBMX-insensitive 3',5'-cyclic phosphodiesterase 8B [K18437; EC 3.1.4.53]
MRAP (118835796): melanocortin-2 receptor accessory protein [K22398]
ARMC5 (118834158): armadillo repeat-containing protein 5 [K22499]
